Protoporphyrin-IX biosynthesis in Neisseria animaloris

Class: Porphyrin-containing compound metabolism. Proteins placed by automatic annotation (unreviewed entries).

Sub-pathway: 5-aminolevulinate from L-glutamyl-tRNA(Glu)
Step 1 of 2: glutamyl-tRNA reductase (EC 1.2.1.70). Genes: hemA (NCTC12227_01380, A0A1X3CJF0)
  (S)-4-amino-5-oxopentanoate + tRNA(Glu) + NADP(+) = L-glutamyl-tRNA(Glu) + NADPH + H(+) [RHEA:12344]
Step 2 of 2: glutamate-1-semialdehyde 2,1-aminomutase (EC 5.4.3.8). Genes: hemL (NCTC12227_00016, A0A448U8M8)
  (S)-4-amino-5-oxopentanoate = 5-aminolevulinate [RHEA:14265]

Sub-pathway: coproporphyrinogen-III from 5-aminolevulinate
Step 1 of 4: porphobilinogen synthase (EC 4.2.1.24). Genes: hemB (NCTC12227_00562, A0A448UAE4)
  2 5-aminolevulinate = porphobilinogen + 2 H2O + H(+) [RHEA:24064]
Step 2 of 4: hydroxymethylbilane synthase (EC 2.5.1.61). Genes: hemC (NCTC12227_01367, A0A448UCK6)
  4 porphobilinogen + H2O = hydroxymethylbilane + 4 NH4(+) [RHEA:13185]
Step 4 of 4: uroporphyrinogen decarboxylase (EC 4.1.1.37). Genes: hemE (NCTC12227_00497, A0A448UA75)
  uroporphyrinogen III + 4 H(+) = coproporphyrinogen III + 4 CO2 [RHEA:19865]

Sub-pathway: protoporphyrinogen-IX from coproporphyrinogen-III (AdoMet route)
Step 1 of 1: coproporphyrinogen dehydrogenase (EC 1.3.98.3). Genes: hemN_2 (NCTC12227_01485, A0A448UCV5)
  coproporphyrinogen III + 2 S-adenosyl-L-methionine = protoporphyrinogen IX + 2 5'-deoxyadenosine + 2 L-methionine + 2 CO2 [RHEA:15425]

Sub-pathway: protoporphyrinogen-IX from coproporphyrinogen-III (O2 route)
Step 1 of 1: coproporphyrinogen oxidase (EC 1.3.3.3). Genes: hemF (NCTC12227_00668, A0A3S4ZBM2)
  coproporphyrinogen III + O2 + 2 H(+) = protoporphyrinogen IX + 2 CO2 + 2 H2O [RHEA:18257]

Sub-pathway: protoporphyrin-IX from protoporphyrinogen-IX
Step 1 of 1. Genes: NCTC12227_02017 (A0A3S5BWD9)
  protoporphyrinogen IX + 3 A = protoporphyrin IX + 3 AH2 [RHEA:62000]
Step 1 of 1: protoporphyrinogen IX dehydrogenase (quinone) (EC 1.3.5.3). Genes: hemG (NCTC12227_00017, A0A3S5BUV1)
  protoporphyrinogen IX + 3 a ubiquinone = protoporphyrin IX + 3 a ubiquinol [RHEA:63936]
  protoporphyrinogen IX + 3 a quinone = protoporphyrin IX + 3 a quinol [RHEA:65032]
  protoporphyrinogen IX + 3 a menaquinone = protoporphyrin IX + 3 a menaquinol [RHEA:27409]
